# Cell cycle organisation > mitosis and meiosis > meiotic recombination > meiotic crossover > RTR Holliday junction dissolution complex > helicase component RecQ4A

Organism: Lotus japonicus
Source: MapMan bin assignment (PLAZA 5.0)

Genes assigned to this bin (1):
- Lj6g0022943

Identifier: 13.3.5.5.3.1
Parent bin: Cell cycle organisation > mitosis and meiosis > meiotic recombination > meiotic crossover > RTR Holliday junction dissolution complex
